Organism: Trifolium pratense
Source: MapMan bin assignment (PLAZA 5.0)

Genes assigned to this bin (2):
- TPR.G31097
- TPR.G33130

MapMan bin: Lipid metabolism > glycerolipid biosynthesis > phosphatidylethanolamine > CDP-ethanolamine pathway > ethanolamine kinase
Identifier: 5.2.4.1.2
Parent bin: Lipid metabolism > glycerolipid biosynthesis > phosphatidylethanolamine > CDP-ethanolamine pathway
